Organism: Tarenaya hassleriana
Source: SpiderflowerCyc enzyme list, placed on PMN pathways by enzyme name (computationally predicted pathway/genome database)

Reaction steps:
1. glycerone phosphate + NAD(P)H + H+ => sn-glycerol 3-phosphate + NAD(P)+ (EC 1.1.1.94)
   no enzyme is linked to this step in the database
2. an acyl-CoA + sn-glycerol 3-phosphate => a 2-lysophosphatidate + coenzyme A (EC 2.3.1.15)
   enzyme: acyl-CoA:sn-glycerol-3-phosphate 1-O-acyltransferase, encoded by LOC104812759, LOC104814413, LOC104815918, LOC104819684, LOC104823129, LOC104823385, LOC104800824, LOC104801308, LOC104801309, LOC104826234, LOC104826829, LOC104806599, LOC104807394
3. an acyl-CoA + a 2-lysophosphatidate => a phosphatidate + coenzyme A (EC 2.3.1.51)
   enzyme: acyl-CoA:1-acyl-sn-glycerol-3-phosphate 2-O-acyltransferase, encoded by LOC104813847, LOC104800068, LOC104824457, LOC104802313, LOC104803540, LOC104804855, LOC104806457, LOC104806900, LOC104817906
4. CTP + a phosphatidate + H+ => a CDP-diacylglycerol + diphosphate (EC 2.7.7.41)
   enzyme: CTP:phosphatidate cytidyltransferase, encoded by LOC104811632, LOC104812245, LOC104817220, LOC104817683, LOC104818548, LOC104824626, LOC104806329, LOC104813567
5. a CDP-diacylglycerol + sn-glycerol 3-phosphate => CMP + a phosphatidylglycerophosphate + H+ (EC 2.7.8.5)
   enzyme: phosphatidylglycerophosphate synthase, encoded by LOC104825580, LOC104809991
6. a phosphatidylglycerophosphate + H2O => a phosphatidylglycerol + phosphate (EC 3.1.3.27)
   enzyme: phosphatidylglycerophosphatase, encoded by LOC104802275, LOC104803221
7. an acyl-[acyl-carrier protein] + sn-glycerol 3-phosphate => a 2-lysophosphatidate + a soluble [acyl-carrier protein] (EC 2.3.1.15)
   enzyme: acyl-acp:sn-glycerol-3-phosphate 1-O-acyltransferase, encoded by LOC104812759, LOC104814413, LOC104815918, LOC104819684, LOC104823129, LOC104823385, LOC104800824, LOC104801308, LOC104801309, LOC104826234, LOC104826829, LOC104806599, LOC104807394
   follows step 1
8. a 2-lysophosphatidate + an acyl-[acyl-carrier protein] => a phosphatidate + a soluble [acyl-carrier protein] (EC 2.3.1.51)
   no enzyme is linked to this step in the database
9. H+ + L-serine => ethanolamine + CO2 (EC 4.1.1)
   no enzyme is linked to this step in the database
10. ethanolamine + ATP => H+ + O-phosphoethanolamine + ADP (EC 2.7.1.82)
   enzyme: ethanolamine kinase, encoded by LOC104815261, LOC104816071, LOC104799333, LOC104800092, LOC104808999, LOC104809913
11. H+ + O-phosphoethanolamine + CTP => CDP-ethanolamine + diphosphate (EC 2.7.7.14)
   enzyme: ethanolamine-phosphate cytidylyltransferase, encoded by LOC104823342, LOC104806660
12. a 1,2-diacyl-sn-glycerol + CDP-ethanolamine => a phosphatidylethanolamine + CMP + H+ (EC 2.7.8.1)
   enzyme: 1,2-diacyl-sn-glycerol ethanolaminephosphotransferase, encoded by LOC104824047, LOC104825723, LOC104805232
13. a CDP-diacylglycerol + L-serine => CMP + a phosphatidylserine + H+ (EC 2.7.8.8)
   enzyme: phosphatidylserine synthase, encoded by LOC104824158, LOC104805051
14. a phosphatidylserine + H+ => a phosphatidylethanolamine + CO2 (EC 4.1.1.65)
   enzyme: phosphatidylserine decarboxylase, encoded by LOC104811774, LOC104815498, LOC104817775
15. choline + ATP => H+ + phosphocholine + ADP (EC 2.7.1.32)
   enzyme: choline kinase, encoded by LOC104816071, LOC104799333, LOC104809913
16. H+ + phosphocholine + CTP => CDP-choline + diphosphate (EC 2.7.7.15)
   enzyme: CTP:phosphocholine cytidylyltransferase, encoded by LOC104798566, LOC104800975, LOC104826160, LOC104808508
17. a 1,2-diacyl-sn-glycerol + CDP-choline => a phosphatidylcholine + CMP + H+ (EC 2.7.8.2)
   enzyme: diacylglycerol cholinephosphotransferase, encoded by LOC104824047, LOC104825723, LOC104805232
18. S-adenosyl-L-methionine + O-phosphoethanolamine => H+ + S-adenosyl-L-homocysteine + N-methylethanolamine phosphate (EC 2.1.1.103)
   enzyme: phosphoethanolamine N-methyltransferase, encoded by LOC104814039, LOC104821097, LOC104798729, LOC104801081, LOC104826086, LOC104808628, LOC104808601, LOC104809626, LOC104810045
19. S-adenosyl-L-methionine + N-methylethanolamine phosphate => H+ + N-dimethylethanolamine phosphate + S-adenosyl-L-homocysteine (EC 2.1.1.103)
   no enzyme is linked to this step in the database
20. S-adenosyl-L-methionine + N-dimethylethanolamine phosphate => H+ + phosphocholine + S-adenosyl-L-homocysteine (EC 2.1.1.103)
   no enzyme is linked to this step in the database
21. H+ + N-methylethanolamine phosphate + CTP => CDP-N-methylethanolamine + diphosphate (EC 2.7.7.57)
   no enzyme is linked to this step in the database
   follows step 18
22. CDP-N-methylethanolamine + a 1,2-diacyl-sn-glycerol => a phosphatidyl-N-methylethanolamine + CMP + H+ (EC 2.7.8)
   no enzyme is linked to this step in the database
23. S-adenosyl-L-methionine + a phosphatidyl-N-methylethanolamine => a phosphatidyl-N-dimethylethanolamine + H+ + S-adenosyl-L-homocysteine (EC 2.1.1.71)
   enzyme: phosphatidyl-N-methylethanolamine N-methyltransferase, encoded by LOC104812409
24. S-adenosyl-L-methionine + a phosphatidyl-N-dimethylethanolamine => a phosphatidylcholine + S-adenosyl-L-homocysteine + H+ (EC 2.1.1.71)
   no enzyme is linked to this step in the database
25. H+ + N-dimethylethanolamine phosphate + CTP => CDP-N-dimethylethanolamine + diphosphate (EC 2.7.7)
   no enzyme is linked to this step in the database
   follows step 19
26. CDP-N-dimethylethanolamine + a 1,2-diacyl-sn-glycerol => a phosphatidyl-N-dimethylethanolamine + CMP + H+ (EC 2.7.8)
   no enzyme is linked to this step in the database
27. a phosphatidylethanolamine + L-serine <=> a phosphatidylserine + ethanolamine (EC 2.7.8.29)
   no enzyme is linked to this step in the database
28. a CDP-diacylglycerol + myo-inositol => a 1-phosphatidyl-1D-myo-inositol + CMP + H+ (EC 2.7.8.11)
   enzyme: phosphatidylinositol synthase, encoded by LOC104824762, LOC104807810

Genes (66): LOC104812759, LOC104814413, LOC104815918, LOC104819684, LOC104823129, LOC104823385, LOC104800824, LOC104801308, LOC104801309, LOC104826234, LOC104826829, LOC104806599, LOC104807394, LOC104813847, LOC104800068, LOC104824457, LOC104802313, LOC104803540, LOC104804855, LOC104806457, LOC104806900, LOC104817906, LOC104811632, LOC104812245, LOC104817220, LOC104817683, LOC104818548, LOC104824626, LOC104806329, LOC104813567, LOC104825580, LOC104809991, LOC104802275, LOC104803221, LOC104815261, LOC104816071, LOC104799333, LOC104800092, LOC104808999, LOC104809913, LOC104823342, LOC104806660, LOC104824047, LOC104825723, LOC104805232, LOC104824158, LOC104805051, LOC104811774, LOC104815498, LOC104817775, LOC104798566, LOC104800975, LOC104826160, LOC104808508, LOC104814039, LOC104821097, LOC104798729, LOC104801081, LOC104826086, LOC104808628, LOC104808601, LOC104809626, LOC104810045, LOC104812409, LOC104824762, LOC104807810

The pathway described above is: superpathway of phospholipid biosynthesis II (plants)

Identifier: PHOSLIPSYN2-PWY
Synonyms: phosphoglyceride biosynthesis
Pathway class: Phospholipid Biosynthesis
Evidence in the reference record: author statement

Summary (from the reference record of this pathway):
Phospholipids are the major structural components of biological membranes. Some phospholipids (i.e. phosphatidylinositol) also serve as important lipid-signaling molecules. In plants, phospholipids predominate extra-chloroplast membranes including the plasma membrane, mitochondria membrane, endoplasmic reticulum, and microsomal membrane, with phosphatidylcholine and phosphatidylethanolamine being the major constituents. On the other hand, glycolipids predominate chloroplast envolope and thylakoid membranes. Phosphatidylglycerol is the only phospholipid found in chloroplast thylakoids, and is critical for the structural and functional integrity of the thylakoid membranes. Phospholipids are mostly synthesized in the endoplasmic reticulum membrane. Once synthesized, they are transported to other phospholipid containing membranes. However, genetic and biochemical evidence has demonstrated that phosphatidylglycerol can be synthesized in the plastids[PMID 16774646]. In addition, mitochondria also contain enzymes for phospholipid synthesis, thus we cannot rule out the possibility that phospholipids can be synthesized there.
